UMP biosynthesis via de novo pathway in Actinophytocola oryzae

Class: Pyrimidine metabolism. Proteins placed by automatic annotation (unreviewed entries).

Sub-pathway: (S)-dihydroorotate from bicarbonate
Step 1 of 3: carbamoyl-phosphate synthase (glutamine-hydrolyzing) (EC 6.3.5.5); glutaminase (EC 3.5.1.2). Genes: carA (CLV71_108344, A0A4R7VHZ0)
  hydrogencarbonate + L-glutamine + 2 ATP + H2O = carbamoyl phosphate + L-glutamate + 2 ADP + phosphate + 2 H(+) [RHEA:18633]
  L-glutamine + H2O = L-glutamate + NH4(+) [RHEA:15889]
Step 1 of 3: carbamoyl-phosphate synthase (glutamine-hydrolyzing) (EC 6.3.5.5); carbamoyl-phosphate synthase (ammonia) (EC 6.3.4.16). Genes: carB (CLV71_108347, A0A4R7VHZ4)
  hydrogencarbonate + L-glutamine + 2 ATP + H2O = carbamoyl phosphate + L-glutamate + 2 ADP + phosphate + 2 H(+) [RHEA:18633]
  hydrogencarbonate + NH4(+) + 2 ATP = carbamoyl phosphate + 2 ADP + phosphate + 2 H(+) [RHEA:18029]
Step 2 of 3: aspartate carbamoyltransferase (EC 2.1.3.2). Genes: pyrB (CLV71_108342, A0A4V3FSV8)
  carbamoyl phosphate + L-aspartate = N-carbamoyl-L-aspartate + phosphate + H(+) [RHEA:20013]
Step 3 of 3: dihydroorotase (EC 3.5.2.3). Genes: pyrC (CLV71_108343, A0A4R7VI04)
  (S)-dihydroorotate + H2O = N-carbamoyl-L-aspartate + H(+) [RHEA:24296]

Sub-pathway: orotate from (S)-dihydroorotate (quinone route)
Step 1 of 1: dihydroorotate dehydrogenase (quinone) (EC 1.3.5.2). Genes: pyrD (CLV71_111295, A0A4R7VBC1)
  (S)-dihydroorotate + a quinone = orotate + a quinol [RHEA:30187]

Sub-pathway: UMP from orotate
Step 1 of 2: orotate phosphoribosyltransferase (EC 2.4.2.10). Genes: pyrE (CLV71_10643, A0A4R7VM71)
  orotidine 5'-phosphate + diphosphate = orotate + 5-phospho-alpha-D-ribose 1-diphosphate [RHEA:10380]
Step 2 of 2: orotidine-5'-phosphate decarboxylase (EC 4.1.1.23). Genes: CLV71_108348 (A0A4R7VIH7)
  orotidine 5'-phosphate + H(+) = UMP + CO2 [RHEA:11596]
